Ubc
Organism: Mus musculus (translated from human by orthology)
Identifier: P0CG50
Protein name: Polyubiquitin-C

Regulation collected from pathway and interaction resources:
1. Usp5 (Ubiquitin carboxyl-terminal hydrolase 5) activates Ubc [BioGRID, DIP, HINT, InnateDB, Lit-BM-17, SIGNOR; PMID 17692280, 18482987, 24681967, 25970461, 27848959, 31663737, 34648286, 8841133, 16007098, 16564012, 18601651, 19285159, 19373254, 20622874, 22216260, 22428841, 22878415, 23314748, 23563141, 24424410, 26876099, 27066941, 27613037, 28190767, 29576527, 31699778, 31951392, 34642328, 36114200, 17550899, 17980597, 26235645]
2. Uchl1 (Ubiquitin carboxyl-terminal hydrolase isozyme L1) activates Ubc [BioGRID, DIP, HINT, HPRD, KEGG-MEDICUS, Lit-BM-17, SIGNOR, SPIKE; PMID 33583181, 20439756, 20622874, 22284438, 23801757, 2532544, 27066941, 27501351, 28338014, 28935764, 29576527, 32865982, 33141564, 33238157, 33719392, 34129829, 34326324, 34642328, 36114200, 9521656, 16169070]
3. Otulin (Ubiquitin thioesterase otulin) activates Ubc [BioGRID, HINT, Lit-BM-17, SIGNOR; PMID 37723562, 23708998, 23746843, 23827681, 24726327, 25527291, 28319114, 28919039, 29576527, 31056421, 34315543, 35170849, 36720498, 26235645]
4. Pink1 (Serine/threonine-protein kinase PINK1, mitochondrial) activates Ubc [HINT, SIGNOR, Sparser, iPTMnet; PMID 24751536, 24784582, 25474007, 25847540, 26162776, 27605430, 28438176, 36398858, 25857750]
5. Map3k1 acts on Ubc [HINT, PhosphoPoint, SPIKE; PMID 14743216, 16845370]
6. Map3k3 (Mitogen-activated protein kinase kinase kinase 3) acts on Ubc [PhosphoPoint, SPIKE; PMID 14743216, 17145710]
7. Ripk3 (Receptor-interacting serine/threonine-protein kinase 3) acts on Ubc [PhosphoPoint, SPIKE; PMID 14743216]
8. Signalling regulators without a cited paper, each activates Ubc: Eif1, Eif1a, Eif1ax, Eif2s2, Eif5, Eif5b, Eif6, Ppard, Rps6kb1, Rxra, Rxrb, Rxrg [Wang]
9. Ar (Androgen receptor) induces transcription of Ubc [DoRothEA-A, DoRothEA-reviews, ExTRI, HTRIdb, DoRothEA confidence A; PMID 17409431, 17721441, 20610535]
10. Sp1 induces transcription of Ubc [DoRothEA-A, ENCODE-proximal, ExTRI, HTRI, HTRIdb, ReMap, TRRUST, DoRothEA confidence A; PMID 11872750, 17409431, 19733223]
11. Foxp3 (Forkhead box protein P3) regulates transcription of Ubc [HTRIdb; PMID 20554955]
12. Sp3 (Transcription factor Sp3) induces transcription of Ubc [DoRothEA-A, ExTRI, HTRI, HTRIdb, TRRUST, DoRothEA confidence A; PMID 19733223]
13. Yy1 (Transcriptional repressor protein YY1) induces transcription of Ubc [ExTRI, HOCOMOCO, JASPAR, NTNU.Curated, Pavlidis2021, ReMap, DoRothEA confidence C; PMID 23776572]
14. Transcription factors without a cited paper, each regulates transcription of Ubc: Rxra [KEGG, ReMap, DoRothEA confidence B]
15. Phosphorylation at Ser65 by Pink1 [PhosphoSite, SIGNOR, Sparser; PMID 24784582, 25857750]
16. Phosphorylation at Thr66 by Pink1 [PhosphoSite]
17. Binding partners, no direction known: Adrm1 [BioGRID, DIP, HINT, IntAct, Lit-BM-17, SPIKE; PMID 18497817, 18497827, 23153250, 20059542, 24361330, 25702870, 27396824, 28190767, 30664872, 31064842, 31699778, 32857986, 38509117]; Adrm1b [BioGRID, DIP, HINT, IntAct, Lit-BM-17, SPIKE; PMID 18497817, 18497827, 23153250, 20059542, 24361330, 25702870, 27396824, 28190767, 30664872, 31064842, 31699778, 32857986, 38509117]; Amfr [DIP, HINT, Lit-BM-17; PMID 16407162, 23123110, 12847084, 15331598, 16868077, 18216283, 20126661, 23246001, 25409783, 31699778, 11724934, 21343306]; Anapc11 [HINT, Lit-BM-17; PMID 19475398, 25306923, 27259151]; Arih1 [DIP, HINT; PMID 21532592, 27312108, 28552575, 33536622]; Arrb2 [BioGRID, HINT, Lit-BM-17; PMID 21378163, 15782195, 17620599]; Atxn3 [BioGRID, HINT, IntAct, Lit-BM-17, SPIKE; PMID 16020535, 16040601, 16118278, 23659897, 25144244, 25988170, 29661116, 12857950, 12938929, 12944474, 14559776, 14602712, 18599482, 19153604, 20622874, 20865150, 20943656, 21118805, 23314748, 23625928, 25231079, 25448680, 25527291, 28190767, 28918024, 29576527]; Bcr [HINT, Lit-BM-17; PMID 20675402, 23950177]; Birc2 [DIP, HINT; PMID 25383668, 18022362, 18931663, 19373254, 21048196, 21113135, 25494483, 27182664]; Bmi1 [HINT, SPIKE; PMID 19233177, 20601937]; Brap [HINT, Lit-BM-17; PMID 25820252, 28190767, 28768733, 17550899]; Brca1 [DIP, HINT; PMID 17873885, 17185394, 17218787, 17349954, 17525341, 20351172, 21965653, 27977889]; Cbl [BioGRID, HINT, Lit-BM-17; PMID 23851457, 26548852, 14661060, 15117950, 15273720, 17679095, 18508924, 18596201, 27609087, 28319114]; Cblb [DIP, HINT, InnateDB; PMID 16007098, 22158902, 14661060, 18596201, 19285159, 19880507, 23851457, 30659753, 31699778]; Ccdc50 [HINT, InnateDB, Lit-BM-17; PMID 18029035, 19285159, 20654576, 28190767, 32612200]; Cdc34 [BioGRID, DIP, HINT, Lit-BM-17; PMID 28537071, 18723677, 24316736, 20347421, 20353940, 22496338, 22959436, 23801757, 24912152, 30097011, 34642328, 17550899]; Cdc42 [HINT, SPIKE; PMID 31478661, 20936779]; Cdkn2b [BioGRID, DIP; PMID 28190767, 20208519, 23851489]; Cul1 [DIP, HINT; PMID 18264111, 16874460, 27001857, 32051583]; Cyld [BioGRID, HINT; PMID 17851586, 32185393, 33390248, 19373254, 20622874, 29576527, 34610306]; Daxx [HINT, Lit-BM-17, SPIKE; PMID 16810318, 20936779]; Dazap2 [HPRD, SPIKE; PMID 16189514, 16713569]; Denr [HINT, HPRD, IntAct, SPIKE; PMID 16874301, 16936636]; Dhx30 [DOMINO, SPIKE; PMID 17255935]; Dlgap4 [HPRD, SPIKE; PMID 16169070]; Dnajb2 [HINT, InnateDB, Lit-BM-17; PMID 15936278, 19285159]; Eif3f [HINT, SPIKE; PMID 18354498, 19073596]; Epn1 [HINT, InnateDB; PMID 16497222, 19285159, 23314748, 28190767, 31699778]; Epn2 [HINT, InnateDB; PMID 19285159, 28190767, 31699778]; Faap20 [DIP, HINT, Lit-BM-17; PMID 22266823, 22343915, 22705371, 25414354, 25799058, 26318859]
18. Binding partners, no direction known: Fancd2 [BioGRID, HINT; PMID 29463306, 22855611, 32269332, 36170365]; Fis1 [HPRD, SPIKE; PMID 16874301]; Gga1 [BioGRID, HINT, InnateDB, Lit-BM-17; PMID 17494868, 14660606, 15143060, 19285159]; Gga3 [BioGRID, HINT, Lit-BM-17; PMID 15494413, 20484053, 14660606, 15701688, 15966896, 16135791, 16497223, 17116753, 28190767]; Grb2 [HINT, SPIKE; PMID 12577067, 19850743]; Hdac6 [BioGRID, HINT, HPRD, Lit-BM-17, SPIKE; PMID 24023063, 12354939, 15171253, 20129057, 21690293, 24035499, 25342804, 28190767, 34642328, 35476995, 36114200, 17512543, 25429107]; Hgs [DOMINO, HINT, HPRD, IntAct, Lit-BM-17, SPIKE; PMID 12207904, 11916981, 11988743, 12230472, 12750381, 16429130, 16735510, 18626516, 20504764, 23314748, 26456826, 28190767, 28581508, 31699778, 16771824]; Hspa8 [HPRD, SPIKE; PMID 16169070]; Ide [HINT, Lit-BM-17; PMID 21185309]; Ikbke [HINT, SPIKE; PMID 18636086, 19380491]; Ikbkg [BioGRID, DIP, HINT, InnateDB, IntAct, Lit-BM-17, SPIKE; PMID 21153314, 21622647, 25736757, 25736758, 27669734, 28939760, 32726587, 17101977, 19675569, 21455180, 21455181, 14743216, 16603398, 16874300, 17363905, 17702576, 18212736, 19033441, 19185524, 19285159, 19303852, 19373254, 19422324, 19763089, 21113135, 21212807, 21862579, 22099304, 22605335, 23746843, 23986494, 25296760, 25409927, 26740240, 28190767, 28319114, 29111346, 32019898, 32410369, 35851409, 36720498, 21803029, 21811235, 23807287]; Irak1 [HINT, SPIKE; PMID 16884718, 19675569]; Josd1 [HINT, Lit-BM-17; PMID 19382171, 21118805, 23625928, 29576527]; Jun [BioGRID, HINT, Lit-BM-17, SPIKE; PMID 15469925, 19343052, 20936779]; Klf1 [DIP, HINT, Lit-BM-17, SPIKE; PMID 24139988, 16579989]; Klf5 [DOMINO, HINT, SPIKE; PMID 17320083, 20484041]; Lck [HINT, Lit-BM-17; PMID 18539162, 19850743]; Malt1 [HINT, SPIKE; PMID 17948050, 31980531]; Map3k7 [HINT, IntAct, SPIKE; PMID 16845370, 19820695, 28190767, 32410369]; Marchf5 [DOMINO, SPIKE; PMID 16874301]; Mark3 [DIP, Lit-BM-17; PMID 17726107]; Mdm2 [DIP, DOMINO, HINT, IntAct, SPIKE; PMID 19805293, 22056774, 17290220, 12145204, 16023600, 17170710, 18566590, 19098711, 19166840, 19619542, 24143256, 30017913, 9450543]; Mdm4 [HINT, SPIKE; PMID 16511560, 17110929, 24755078]; Med15 [HPRD, SPIKE; PMID 16904669]; Myc [HINT, IntAct, SPIKE; PMID 16376880, 16996503, 19131971]; Myo6 [HINT, Lit-BM-17; PMID 26971995, 28190767, 29398621, 31371777, 16196087, 17550899]; N4bp1 [HINT, InnateDB; PMID 19285159, 28190767, 30659753, 31319543, 38697117]; Nbr1 [DOMINO, HINT, IntAct, Lit-BM-17, SPIKE; PMID 19427866, 19250911, 23649778, 24692539, 24879152, 28190767, 31699778]; Nedd4 [DIP, HINT, Lit-BM-17; PMID 25438670, 17013377, 17719543, 19343052, 21399620, 23644597, 26371805, 26949039, 29964046]; Nedd4l [HINT, Lit-BM-17; PMID 20064473, 22496338, 23644597, 25752577, 28461335, 29964046, 19343052]
19. Binding partners, no direction known: Nedd8 [HINT, Lit-BM-17, SPIKE; PMID 19782077, 23105008, 18274552, 21145461]; Nfkb2 [HINT, SPIKE; PMID 14743216, 18617892]; Nfkbia [DIP, HINT, IntAct, SPIKE; PMID 17206147, 18723677, 24509793, 10066434, 10570937, 11950839, 17318178, 18539148, 19933270, 20347421]; Nod1 [HINT, Lit-BM-17; PMID 23300079, 25127239]; Nploc4 [BioGRID, HINT, Lit-BM-17, SPIKE; PMID 12644454, 28525741, 17070805, 25752573, 28190767, 34642328, 35271311, 17550899]; Npm1 [BioGRID, HINT, SPIKE; PMID 20713529, 18259216]; Nsfl1c [HINT, InnateDB; PMID 16007098, 19285159, 28190767, 31699778]; Optn [HINT, InnateDB, KEGG, Lit-BM-17; PMID 17702576, 18212736, 19285159, 21408173, 21617041, 21862579, 23178947, 25969509, 26365381, 26451915, 27035970, 27552911, 28190767, 28319114, 29133525, 29394115, 31155706, 23414517]; Otub1 [BioGRID, DIP, HINT, Lit-BM-17, SPIKE; PMID 19211026, 23955022, 34049206, 35210618, 22367539, 23201676, 11689694, 18954305, 19850743, 20622874, 22325355, 23287719, 23562397, 23827681, 24071738, 24361330, 25527291, 25590432, 25723849, 25752577, 25872870, 26752685, 26876099, 27066941, 27256865, 28190767, 29576527, 30718280, 32049508, 34642328, 36114200, 36822329, 17550899]; Otub2 [HINT, Lit-BM-17; PMID 18954305, 23827681, 25590432, 29576527]; Otud5 [BioGRID, DIP, HINT; PMID 22245969, 12938929, 17991829, 23827681, 28190767, 29576527, 30659753, 34642328, 36114200]; Otud7b [BioGRID, HINT, HPRD, Lit-BM-17; PMID 22179831, 20622874, 23827681, 25723849, 25752577, 26876099, 27732584, 29576527, 31699778, 31937588, 34642328, 12682062]; Pcna [HINT, SPIKE; PMID 16763556, 20064529, 20305653, 22203964, 22592530, 34642328]; Plaa [HINT, Lit-BM-17; PMID 19423704, 27753622]; Polh [DOMINO, HINT, IntAct, Lit-BM-17, SPIKE; PMID 17304240, 16357261, 16763556, 20129057, 21791603, 31699778, 25766642]; Poli [BioGRID, HINT, Lit-BM-17, SPIKE; PMID 20159559, 16763556, 23248005, 31699778]; Psmd2 [DIP, HINT; PMID 26912900, 12938929, 28190767, 30664872]; Psmd4 [BioGRID, DIP, HINT, HPRD, InnateDB, IntAct, Lit-BM-17, SPIKE; PMID 12095625, 16222312, 17368669, 8570649, 9488668, 16007098, 12938929, 14585839, 15826667, 16497222, 16799550, 16862145, 19240029, 19285159, 19683493, 19796170, 19798103, 20059542, 20542005, 23314748, 23649778, 24361330, 25666615, 28082312, 28190767, 29966650, 30664872, 31699778, 32157086, 32783951]; Pten [DIP, HINT, Lit-BM-17; PMID 18716620, 26280536, 18498243, 24798731]; Rabgef1 [BioGRID, HINT; PMID 16407276, 21356307, 16499958, 17341663, 22428841, 28082312, 28190767, 29360040]; Rac2 [HINT, SPIKE; PMID 20460433, 20936779]; Rad18 [HINT, InnateDB, Lit-BM-17; PMID 17550899, 19285159, 19850743, 20935496, 22343915, 22742833, 25162118, 25756347]; Rad23a [BioGRID, DIP, HINT, InnateDB, Lit-BM-17; PMID 12643283, 15949443, 16405905, 18234089, 19620964, 22542781, 24318982, 16007098, 23562397, 23823328, 12938929, 14621999, 15004330, 16799550, 17408689, 19285159, 19850743, 22428841, 23314748, 24361330, 25752573, 28190767, 30659753, 30668904, 31699778, 34329467, 34356632, 36114200, 16712842, 19013454]; Rad23b [HINT, IntAct, Lit-BM-17, SPIKE; PMID 12832454, 20059542, 23314748, 23649778, 25752573, 28190767, 31699778, 35358511, 32296183, 16712842]; Rap1b [DOMINO, SPIKE; PMID 17318188]; Rbck1 [DIP, HINT, Lit-BM-17; PMID 21455181, 22158122, 17006537, 19796170, 20005846, 22139374, 23986494, 28190767, 29694895, 34755089, 35274759, 36631489, 37831767, 18303026]; Rchy1 [DIP, HINT, SPIKE; PMID 19043414, 17568776, 19483087, 20452352]; Rela [HINT, IntAct, SPIKE; PMID 17183367, 17468759, 19262565, 19322197, 19339690, 14743216]; Rhoa [HINT, SPIKE; PMID 12938929, 15710384, 19782033, 20553488]; Rigi [BioGRID, DIP, DOMINO, HINT, SPIKE; PMID 20403326, 17460044, 24590070, 18636086, 19675569, 23264040, 36654136]
20. Binding partners, no direction known: Riok3 [BioGRID, HINT, InnateDB; PMID 31494268, 19285159, 28190767]; Rnf11 [HINT, HPRD, Lit-BM-17, SPIKE; PMID 14755250, 20676133, 15231748, 16189514]; Rnf114 [BioGRID, HINT, InnateDB; PMID 18364390, 19285159, 21571784, 30659753]; Rnf115 [HINT, Lit-BM-17; PMID 17462600, 18819927]; Rnf168 [DIP, HINT; PMID 22266820, 26503038, 21041483, 22742833, 28240985, 28406400, 29330428, 31699778]; Rnf169 [BioGRID, HINT; PMID 22733822, 22742833, 28406400, 31699778]; Rnf31 [DIP, HINT, Lit-BM-17; PMID 21455181, 22158122, 17006537, 20005846, 21455180, 22791023, 23727886, 23986494, 24469399, 25494483, 26789245, 28190767, 28319114, 28978479, 29694895, 30017913, 30901564, 34599178, 35851409, 36631489, 36720498, 24726327]; Rnf5 [DIP, HINT; PMID 17206147, 20152160, 11329381, 12861019]; Rps27a [DIP, HINT, KEGG, Wang; PMID 19465916, 20133640, 21455180, 21455181, 22367539, 19850743, 35271311]; Rybp [HINT, IntAct, Lit-BM-17, SPIKE; PMID 17070805, 29320735]; Sem1 [BioGRID, HINT; PMID 34272906, 24811749]; Sfpq [HINT, HPRD, Lit-BM-17, SPIKE; PMID 12938929, 19850743, 23314748, 16169070]; Sh3kbp1 [BioGRID, DOMINO, HINT, IntAct, Lit-BM-17; PMID 19111555, 17244534, 18680311, 24039852]; Sharpin [DIP, HINT; PMID 21455181, 22158122, 28190767, 29694895]; Smurf2 [DIP, HINT; PMID 25438670, 17719543, 19343052, 23644597, 25723849, 28881580, 29964046, 31628949]; Snca [BioGRID, HINT, Lit-BM-17; PMID 11603807, 18070888, 19224863, 21358815, 19651786]; Sqstm1 [BioGRID, DIP, DOMINO, HINT, InnateDB, IntAct, Lit-BM-17, SPIKE; PMID 12857745, 15176995, 25494214, 29147513, 37818680, 16007098, 17389358, 25686248, 19427866, 15340068, 16691492, 18083707, 19250911, 19285159, 19850743, 19931284, 21903097, 23314748, 23649778, 24642144, 25042851, 25311206, 25723488, 25969509, 26413874, 27158844, 28190767, 28322253, 29966650, 30659753, 31699778, 31857589, 33665565, 34329467, 35366418, 8702753, 21900206, 17550899, 19049332, 22017874, 22674379, 23989536, 26043024]; Stam [BioGRID, DOMINO, HINT, IntAct, Lit-BM-17, SPIKE; PMID 19111546, 21187078, 23035694, 12750381, 17078930, 20150893, 20504764, 23314748, 26456826, 26601948, 28190767, 31699778, 16771824]; Stam2 [BioGRID, HINT, Lit-BM-17, SPIKE; PMID 21121635, 12750381, 18626516, 20504764, 22841719, 26601948, 27725184, 28190767, 31699778]; Stambp [BioGRID, DIP, HINT, Lit-BM-17; PMID 24961813, 26368668, 23201676, 16431367, 19373254, 20622874, 23562397, 24151880, 25527291, 25752577, 26601948, 26876099, 28319114, 33576509]; Stambpl1 [BioGRID, HINT; PMID 18758443, 32636467]; Tab1 [HINT, SPIKE; PMID 16845370, 28190767]; Tab2 [BioGRID, DIP, HINT, Lit-BM-17, SPIKE; PMID 22819327, 22158122, 14743216, 15327770, 19373254, 19927120, 19935683, 23986494, 25296760, 25527291, 25752573, 28190767, 30348973, 32410369, 34242591, 21811235, 23807287]; Tab3 [DIP, HINT, Lit-BM-17; PMID 22158122, 15327770, 19820708, 19927120, 25642820, 28190767, 30348973]; Tnfaip3 [BioGRID, DIP, HINT, InnateDB, Lit-BM-17; PMID 14748687, 17961127, 26649818, 15334086, 18029035, 19285159, 19373254, 20622874, 21095585, 22099304, 23032186, 23032187, 23827681, 27732584, 34839354]; Tnip1 [HINT, InnateDB, Lit-BM-17; PMID 18212736, 19285159, 23032186, 28190767, 28319114, 33182596, 34161781]; Tnip2 [HINT, InnateDB; PMID 19285159, 19373254, 27916521]; Tollip [BioGRID, HINT, InnateDB; PMID 12628920, 19285159, 23314748, 23880770, 25042851, 28190767]; Tom1 [BioGRID, DIP, HINT, Lit-BM-17, SPIKE; PMID 31350523, 26320582, 15047686, 16199040, 23314748, 28190767, 17550899]; Tp53 [DIP, DOMINO, HINT, IntAct, SPIKE; PMID 12640129, 17470788, 17592138, 18172499, 18359851, 18413597, 18695251, 19196987, 19556538, 19805293, 20173098, 21857681, 22056774, 24667498, 17290220, 15989956, 16579792, 17098746, 17139261, 17159902, 17170702, 17268548, 17568776, 17879958, 18309296, 18388957, 18566590, 19098711, 19332559, 19364824, 19483087, 19536131, 19619542, 19798103, 19816404, 19857530, 20124408, 20694676, 20847049, 21521785, 21965653]
21. Binding partners, no direction known: Traf2 [DIP, HINT, SPIKE; PMID 20577214, 14743216, 15327770, 22029577, 22179575, 22184250]; Traf6 [DIP, HINT, IntAct, SPIKE; PMID 19091944, 19675569, 26068852, 14743216, 15125833, 15327770, 17703191, 18239685, 19465916, 19820695, 22029577, 25494483, 29176576, 29537486, 30355448]; Trim21 [BioGRID, HINT; PMID 23455675, 18022694, 21045130, 31582740, 36807144]; Tsg101 [BioGRID, HINT, Lit-BM-17, SPIKE; PMID 12006492, 15053872, 11916981, 17229889, 20654576, 26456826, 28190767, 35120596, 19542561]; Uba1 [DIP, HINT, KEGG, Lit-BM-17; PMID 17597759, 21209336, 12938929, 19850743, 24816100, 27182664, 28190767, 30279270, 8550581, 9644242, 17550899, 17980597]; Uba2 [BioGRID, HINT; PMID 28267209, 10217437]; Uba52 [DIP, Wang; PMID 19465916, 20133640, 21455180, 21455181, 22367539]; Uba6 [DIP, HINT; PMID 17597759, 22427669, 27182664]; Ubac1 [HINT, IntAct; PMID 28190767, 32296183]; Ubac2 [BioGRID, HINT; PMID 23760507, 22119785, 28190767, 31699778]; Ubap1 [HINT, InnateDB; PMID 19285159, 21757351, 26456826, 28190767]; Ubash3a [HINT, SPIKE; PMID 15159412, 16429130, 17599067, 28607106]; Ubash3b [HINT, SPIKE; PMID 15159412, 16429130, 17599067, 28190767]; Ubb [DIP, HINT, Wang; PMID 19465916, 20133640, 21455180, 21455181, 22367539, 33238157, 37185902]; Ubc [BioGRID, DIP, HINT, Lit-BM-17; PMID 29111344, 29426858, 8107144, 19465916, 20133640, 21455180, 21455181, 22367539, 11173499, 11733996, 12507430, 12938929, 15937902, 16647719, 17240395, 17550252, 18042044, 18724939, 19030552, 19264966, 19303852, 19373254, 19475398, 19664638, 19683493, 19731378, 19766637, 19825828, 20622874, 20728431, 21095585, 21757738, 21900242, 22139374, 22325355, 22352468, 22542781, 23032187, 23123110, 23287719, 23708998, 23823328, 23827681, 23955022, 24123543, 24316736, 24590070, 24912152, 25752577, 26436197, 26949039, 27050132, 27552911, 28943312, 29133469, 29266436, 29394115, 31110362, 31634471, 31732457, 32393759, 32567101, 34161781, 34239127, 34529927, 34998453, 36538933, 37938554, 38697117, 17550899]; Ube2b [DIP, HINT, Lit-BM-17, SPIKE; PMID 21422291, 10388568, 12524449, 21965653, 17550899, 25582440]; Ube2c [DIP, HINT; PMID 18264111, 19475398, 20007692, 21965653, 34642328]; Ube2d1 [DIP, HINT; PMID 21857666, 22842904, 21095585, 21396940, 29667579, 30884854, 34581668, 36481767]; Ube2d2 [DIP, HINT, Lit-BM-17; PMID 18264111, 20152160, 22902369, 12524449, 20064473, 22325355, 22496338, 23851457, 23955022, 25801170, 27182664, 28190767, 30287686, 30884854, 32051583, 32350255, 32416094, 34642328, 35246518, 36831384]; Ube2d3 [BioGRID, DIP, HINT, Lit-BM-17; PMID 24446487, 20133640, 16543155, 17170710, 22551455, 24403071, 28190767, 30631154, 30884854, 30901564, 32747811, 34642328, 21900206]; Ube2g2 [BioGRID, HINT, Lit-BM-17; PMID 16214370, 21098018]; Ube2k [BioGRID, DIP, HINT, Lit-BM-17; PMID 20826778, 25799589, 16007098, 18264111, 16868077, 21281599, 22496338, 23105008, 24361330, 24882218, 24912152, 30336976, 32101714, 33576509, 34397214, 34642328, 35027744, 35271311, 8125920, 9857030, 11916981]; Ube2l3 [DIP, HINT, KEGG; PMID 18264111, 21532592, 12938929, 19850743, 33536622, 34642328, 36631489, 9628897]; Ube2l6 [DIP, HINT; PMID 18264111, 19928833]; Ube2n [BioGRID, HINT, Lit-BM-17; PMID 30420781, 32488130, 11504715, 12569095, 12847084, 12938929, 14517261, 17964296, 20613989, 22325355, 22367539, 23105008, 24361330, 26148049, 27182664, 29667579, 29950522, 30342007, 30884854, 31582740, 31634471, 31638574, 32398758, 33619271, 34642328, 36831384, 9644242, 17550899]; Ube2r2 [HINT, Lit-BM-17; PMID 27044868, 34642328, 34942047, 38326650, 38382526, 21900206]; Ube2s [HINT, Lit-BM-17; PMID 12524449, 12938929, 20622874, 21376237, 25306918, 28943312, 30017913, 30631154, 31230944, 33082289, 34642328, 34942047]; Ube2s [HINT, Lit-BM-17; PMID 12524449, 12938929, 20622874, 21376237, 25306918, 28943312, 30017913, 30631154, 31230944, 33082289, 34642328, 34942047]; Ube2v2 [BioGRID, HINT, Lit-BM-17; PMID 16518696, 11504715, 12569095, 12834344, 17218787, 27182664, 29667579]; Ube3a [BioGRID, DIP, HINT; PMID 23439649, 21532592, 28190767, 28924046, 9575161]
22. Binding partners, no direction known: Ubl7 [BioGRID, HINT, InnateDB; PMID 16731964, 19285159, 28190767, 30659753, 31699778]; Ubqln1 [DIP, HINT, Lit-BM-17, SPIKE; PMID 16007098, 23823328, 15004330, 15147878, 16799550, 18241885, 19798103, 20059542, 22428841, 23649778, 24361330, 25752573, 30659753, 31175912, 31699778]; Ubqln2 [BioGRID, HINT; PMID 28286874, 29526694, 37824531, 30982635, 31699778, 34356632, 36114200]; Ubr5 [HINT, Lit-BM-17; PMID 12938929, 17897937, 28190767]; Ubxn1 [BioGRID, HINT, InnateDB; PMID 32039147, 15362974, 19285159, 20351172, 21135095, 28190767, 31699778]; Ubxn7 [DIP, HINT; PMID 22466964, 24076655, 31699778]; Uchl3 [BioGRID, HINT, Lit-BM-17; PMID 30589182, 36142702, 10518943, 14673145, 15531586, 18601651, 19154770, 20622874, 22284438, 23801757, 25590432, 27066941, 28190767, 28338014, 28935764, 29576527, 32865982, 33141564, 33238157, 34642328, 35349166, 36114200, 9521656, 9790970]; Ufd1 [BioGRID, HINT, Lit-BM-17; PMID 16004872, 23314748, 28190767, 34642328, 17550899]; Uimc1 [BioGRID, DIP, HINT, Lit-BM-17; PMID 19944020, 20698691, 24627472, 23562397, 23823328, 17311814, 17525341, 19261749, 19305427, 19536136, 22350954, 22605335, 22689573, 23314748, 25756347, 28082312, 28190767, 30668904, 31699778, 35938958, 19015238, 23211528]; Usp15 [BioGRID, HINT; PMID 16005295, 19373254, 20622874, 24850914, 25527291, 27256865, 28088760, 28190767, 29576527, 34642328, 36114200]; Usp16 [BioGRID, HINT; PMID 32110315, 15171253, 22195557, 28190767, 29576527, 34642328]; Usp19 [BioGRID, HINT; PMID 35613680, 24356957, 28190767, 29576527]; Usp2 [BioGRID, HINT, Lit-BM-17; PMID 16905103, 20516210, 25764917, 26588485, 29449607, 33067239, 19373254, 20622874, 20940148, 23211065, 23287719, 24361330, 25527291, 26876099, 27436899, 27501351, 27613037, 28319114, 28536428, 29576527, 33141564]; Usp20 [BioGRID, HINT; PMID 31278784, 29576527]; Usp21 [DIP, HINT; PMID 23201676, 20622874, 21399617, 22195557, 22298430, 23287719, 25527291, 27436899, 27501351, 28536428, 28943312]; Usp28 [BioGRID, HINT, Lit-BM-17; PMID 25359778, 32963944, 19850743, 26268556, 29131570, 29576527, 30926242, 30926243, 34129829, 22626734]; Usp3 [BioGRID, HINT; PMID 10480896, 28190767, 29576527, 34642328, 36114200]; Usp30 [BioGRID, DIP, HINT; PMID 28945247, 32484330, 24896179, 25621951, 25527291, 29576527, 34129829]; Usp4 [BioGRID, HINT; PMID 25404403, 30150323, 20595234, 22195557, 29576527, 34642328]; Usp7 [BioGRID, HINT; PMID 29056420, 29249604, 12507430, 14506283, 17651432, 20622874, 22195557, 27256865, 27501351, 29045385, 29576527, 30651545, 34129829, 34642328, 36114200]; Usp8 [HINT, Lit-BM-17; PMID 17711858, 22195557, 23287719, 25485838, 25527291, 27501351, 29576527, 34129829]; Usp9x [BioGRID, HINT; PMID 30914461, 29576527, 34642328, 36114200]; Vcp [BioGRID, HINT, SPIKE; PMID 11483959, 12938929, 12944474, 27407164, 27753622, 28190767, 34642328, 35271311, 36114200]; Vps28 [HINT, SPIKE; PMID 11916981, 28190767]; Vps36 [DIP, HINT, Lit-BM-17; PMID 17057716, 16973552]; Wrnip1 [HINT, SPIKE; PMID 17550899, 23314748, 25872870, 28190767, 18613717]; Xiap [BioGRID, HINT, IntAct, Lit-BM-17, SPIKE; PMID 22194841, 17318174, 18931663, 23259674]; Yod1 [HINT, Lit-BM-17; PMID 19818707, 23827681, 27066941, 27753622]; Ywhab [DOMINO, HPRD, SPIKE; PMID 15324660]; Ywhag [DOMINO, HPRD, SPIKE; PMID 15324660]
23. Binding partners, no direction known: Ywhaz [DOMINO, HPRD, SPIKE; PMID 15324660]; Zfand5 [DOMINO, HINT, Lit-BM-17, SPIKE; PMID 16424905, 21923101, 30254168]; Zfand6 [HINT, InnateDB; PMID 19285159, 23314748, 28190767]; Zranb1 [HINT, Lit-BM-17; PMID 18281465, 19373254, 20622874, 22157957, 23827681, 25527291, 25752573, 25752577, 28190767, 35915203]